AGORA2 Cedecea davisae DSM 4568: Terpenoid backbone biosynthesis
Organism: Cedecea davisae DSM 4568
14 reactions and 8 genes.

- Glyceraldehyde 3-phosphate + proton + Pyruvate -> Carbon dioxide + 1-deoxy-D-xylulose 5-phosphate in the cytosol. 1-deoxy-D-xylulose 5-phosphate synthase (EC 4.1.3.37), encoded by 566551.4.766.peg.
- 1-deoxy-D-xylulose 5-phosphate + proton + Nicotinamide adenine dinucleotide phosphate - reduced <-> 2-C-methyl-D-erythritol 4-phosphate + Nicotinamide adenine dinucleotide phosphate in the cytosol. 1-deoxy-D-xylulose reductoisomerase, reversible (EC 1.1.1.267), encoded by g.32230.CDS.833.
- 2-C-methyl-D-erythritol 4-phosphate + CTP + proton -> 4-(cytidine 5-diphospho)-2-C-methyl-D-erythritol + Diphosphate in the cytosol. 2-C-methyl-D-erythritol 4-phosphate cytidylyltransferase (EC 2.7.7.60), encoded by g.32230.CDS.3383.
- 4-(cytidine 5-diphospho)-2-C-methyl-D-erythritol + ATP -> 2-phospho-4-(cytidine 5-diphospho)-2-C-methyl-D-erythritol + ADP + proton in the cytosol. 4-(cytidine 5-diphospho)-2-C-methyl-D-erythritol kinase (EC 2.7.1.148), encoded by g.32230.CDS.2212.
- 2-phospho-4-(cytidine 5-diphospho)-2-C-methyl-D-erythritol -> 2-C-methyl-D-erythritol 2,4-cyclodiphosphate + CMP in the cytosol. 2-C-methyl-D-erythritol 2,4-cyclodiphosphate synthase (EC 4.6.1.12), encoded by g.32230.CDS.3257.
- 2-C-methyl-D-erythritol 2,4-cyclodiphosphate + Nicotinamide adenine dinucleotide - reduced -> 1-hydroxy-2-methyl-2-(E)-butenyl 4-diphosphate + Water + Nicotinamide adenine dinucleotide in the cytosol. 2C-methyl-D-erythritol 2,4 cyclodiphosphate dehydratase (EC 1.17.7.1), encoded by g.32230.CDS.3895.
- 1-hydroxy-2-methyl-2-(E)-butenyl 4-diphosphate + proton + Nicotinamide adenine dinucleotide - reduced -> Dimethylallyl diphosphate + Water + Nicotinamide adenine dinucleotide in the cytosol. 1-hydroxy-2-methyl-2-(E)-butenyl 4-diphosphate reductase (dmpp) (EC 1.17.1.2), encoded by g.32230.CDS.205.
- 1-hydroxy-2-methyl-2-(E)-butenyl 4-diphosphate + proton + Nicotinamide adenine dinucleotide phosphate - reduced <-> Dimethylallyl diphosphate + Water + Nicotinamide adenine dinucleotide phosphate in the cytosol. 4-hydroxy-3-methylbut-2-enyl diphosphate reductase (NADP), reversible (EC 1.17.1.2), encoded by g.32230.CDS.205.
- 1-hydroxy-2-methyl-2-(E)-butenyl 4-diphosphate + proton + Nicotinamide adenine dinucleotide - reduced -> Water + Isopentenyl diphosphate + Nicotinamide adenine dinucleotide in the cytosol. 1-hydroxy-2-methyl-2-(E)-butenyl 4-diphosphate reductase (ipdp) (EC 1.17.1.2), encoded by g.32230.CDS.205.
- 2-trans,6-trans,10-trans-geranylgeranyl diphosphate(3-) + Isopentenyl diphosphate -> all-trans-Pentaprenyl diphosphate + Diphosphate in the cytosol. geranylgeranyltranstransferase (EC 2.5.1.81), encoded by g.32230.CDS.3898.
- Isopentenyl diphosphate + all-trans-Pentaprenyl diphosphate -> all-trans-Hexaprenyl diphosphate + Diphosphate in the cytosol. trans-pentaprenyltranstransferase (EC 2.5.1.90), encoded by g.32230.CDS.3898.
- all-trans-Hexaprenyl diphosphate + Isopentenyl diphosphate -> all-trans-Heptaprenyl diphosphate + Diphosphate in the cytosol. trans-hexaprenyltranstransferase (EC 2.5.1.30), encoded by g.32230.CDS.3898.
- all-trans-Heptaprenyl diphosphate + Isopentenyl diphosphate -> all-trans-Octaprenyl diphosphate + Diphosphate in the cytosol. all-trans-Heptaprenyltransferase (EC 2.5.1.90), encoded by g.32230.CDS.3898.
- 1-hydroxy-2-methyl-2-(E)-butenyl 4-diphosphate + proton + Nicotinamide adenine dinucleotide phosphate - reduced -> Water + Isopentenyl diphosphate + Nicotinamide adenine dinucleotide phosphate in the cytosol. isopentenyl-diphosphateNAD(P)+ oxidoreductase (EC 1.17.1.2), encoded by g.32230.CDS.205.